Tyrosine metabolism - Halobacillus mangrovi
KEGG pathway hmn00350
Organism: Halobacillus mangrovi (Prokaryotes > Bacteria > Bacilli > Halobacillus)
The steps and any description are KEGG's general ones. This genome's genes are matched to them by orthology.
Class: Metabolism > Amino acid metabolism

## Homoprotocatechuate degradation, homoprotocatechuate => 2-oxohept-3-enedioate (module M00533, partly present)
1. 3,4-Dihydroxyphenylacetate <=> 2-Hydroxy-5-carboxymethylmuconate semialdehyde. Reaction R03303. No gene is listed for this step.
2. 2-Hydroxy-5-carboxymethylmuconate semialdehyde <=> 5-Carboxymethyl-2-hydroxymuconate. 2-Hydroxy-5-carboxymethylmuconate semialdehyde + NAD+ + H2O <=> 5-Carboxymethyl-2-hydroxymuconate + NADH + H+ (R04418, EC 1.2.1.60). Catalysed by 5-carboxymethyl-2-hydroxymuconic-semialdehyde dehydrogenase: HM131_18380.
3. 5-Carboxymethyl-2-hydroxymuconate <=> 5-Carboxy-2-oxohept-3-enedioate (R04379, EC 5.3.3.10). Catalysed by 5-carboxymethyl-2-hydroxymuconate isomerase: HM131_18405.
4. 5-Carboxy-2-oxohept-3-enedioate => 2-Hydroxyhepta-2,4-dienedioate. 5-Carboxy-2-oxohept-3-enedioate <=> 2-Hydroxyhepta-2,4-dienedioate + CO2 (R04380, EC 4.1.1.68). Catalysed by 5-oxopent-3-ene-1,2,5-tricarboxylate decarboxylase / 2-hydroxyhepta-2,4-diene-1,7-dioate isomerase: HM131_18410, HM131_18415.
5. 2-Hydroxyhepta-2,4-dienedioate <=> 2-Oxohept-3-enedioate. 2-Oxohept-3-enedioate <=> 2-Hydroxyhepta-2,4-dienedioate (R04134, EC 5.3.3.-). Catalysed by 5-oxopent-3-ene-1,2,5-tricarboxylate decarboxylase / 2-hydroxyhepta-2,4-diene-1,7-dioate isomerase: HM131_18410, HM131_18415.

## Further reactions
  L-Tyrosine <=> 3-(4-Hydroxyphenyl)pyruvate. L-Tyrosine + 2-Oxoglutarate <=> 3-(4-Hydroxyphenyl)pyruvate + L-Glutamate (R00734, EC 2.6.1.1, 2.6.1.9). Catalysed by aspartate aminotransferase: HM131_10695; histidinol-phosphate aminotransferase: HM131_10565, HM131_18445.
  L-Tyrosine => 3-(4-Hydroxyphenyl)pyruvate. L-Tyrosine + H2O + Oxygen <=> 3-(4-Hydroxyphenyl)pyruvate + Ammonia + Hydrogen peroxide (R00729, EC 1.4.3.2). Catalysed by L-amino-acid oxidase: HM131_05610, HM131_13795.
  4-Hydroxyphenylacetate => 3,4-Dihydroxyphenylacetate. 4-Hydroxyphenylacetate + Oxygen + NADH + H+ <=> 3,4-Dihydroxyphenylacetate + NAD+ + H2O (R02698, EC 1.14.14.9). Catalysed by 4-hydroxyphenylacetate 3-monooxygenase: HM131_07195, HM131_18375.
  Succinate semialdehyde => Succinate. Succinate semialdehyde + NAD+ + H2O <=> Succinate + NADH + H+ (R00713, EC 1.2.1.16). Catalysed by succinate-semialdehyde dehydrogenase / glutarate-semialdehyde dehydrogenase: gabD (HM131_05250), gabD (HM131_17515).
  Succinate semialdehyde => Succinate. Succinate semialdehyde + NADP+ + H2O <=> Succinate + NADPH + H+ (R00714, EC 1.2.1.16, 1.2.1.79). Catalysed by succinate-semialdehyde dehydrogenase / glutarate-semialdehyde dehydrogenase: gabD.
  3-Hydroxyphenylacetate => 3,4-Dihydroxyphenylacetate. 3-Hydroxyphenylacetate + Oxygen + NADH + H+ <=> 3,4-Dihydroxyphenylacetate + NAD+ + H2O (R03299, EC 1.14.14.9). Catalysed by 4-hydroxyphenylacetate 3-monooxygenase: HM131_07195, HM131_18375.
  3,4-Dihydroxyphenylethyleneglycol <=> 3,4-Dihydroxymandelaldehyde. 3,4-Dihydroxyphenylethyleneglycol + NAD+ <=> 3,4-Dihydroxymandelaldehyde + NADH + H+ (R04880, EC 1.1.1.1). Catalysed by S-(hydroxymethyl)glutathione dehydrogenase / alcohol dehydrogenase: HM131_17430; acetaldehyde dehydrogenase / alcohol dehydrogenase: HM131_18835.
